Organism: Prochlorococcus marinus str. MIT 9303. Proteins placed by automatic annotation (unreviewed entries).

Sub-pathway: glutathione from L-cysteine and L-glutamate
Step 2 of 2: glutathione synthase (EC 6.3.2.3). Genes: gshB (P9303_27361, A2CDA6)
  gamma-L-glutamyl-L-cysteine + glycine + ATP = glutathione + ADP + phosphate + H(+) [RHEA:13557]

Pathway: glutathione biosynthesis (sulfur metabolism) in Prochlorococcus marinus str. MIT 9303.
